A KEGG organism pathway
Organism: Candidatus Nanopelagicus limnae (Prokaryotes > Bacteria > Actinomycetota > Nanopelagicus)
The steps and any description are KEGG's general ones. This genome's genes are matched to them by orthology.

Reactions:
  3-Oxopalmitoyl-CoA <=> Tetradecanoyl-CoA + Acetyl-CoA. Tetradecanoyl-CoA + Acetyl-CoA <=> CoA + 3-Oxopalmitoyl-CoA (R03991, EC 2.3.1.16). Catalysed by acetyl-CoA acyltransferase: B1s21122_02520.
  3-Oxotetradecanoyl-CoA <=> Lauroyl-CoA + Acetyl-CoA. Lauroyl-CoA + Acetyl-CoA <=> CoA + 3-Oxotetradecanoyl-CoA (R03858, EC 2.3.1.16). Catalysed by acetyl-CoA acyltransferase: B1s21122_02520.
  3-Oxododecanoyl-CoA <=> Decanoyl-CoA + Acetyl-CoA. Decanoyl-CoA + Acetyl-CoA <=> CoA + 3-Oxododecanoyl-CoA (R04742, EC 2.3.1.16). Catalysed by acetyl-CoA acyltransferase: B1s21122_02520.
  3-Oxodecanoyl-CoA <=> Octanoyl-CoA + Acetyl-CoA. Octanoyl-CoA + Acetyl-CoA <=> CoA + 3-Oxodecanoyl-CoA (R03778, EC 2.3.1.16). Catalysed by acetyl-CoA acyltransferase: B1s21122_02520.
  3-Oxooctanoyl-CoA <=> Hexanoyl-CoA + Acetyl-CoA. Hexanoyl-CoA + Acetyl-CoA <=> CoA + 3-Oxooctanoyl-CoA (R04747, EC 2.3.1.16). Catalysed by acetyl-CoA acyltransferase: B1s21122_02520.
  3-Oxohexanoyl-CoA <=> Butanoyl-CoA + Acetyl-CoA. Acetyl-CoA + Butanoyl-CoA <=> CoA + 3-Oxohexanoyl-CoA (R01177, EC 2.3.1.16). Catalysed by acetyl-CoA acyltransferase: B1s21122_02520.
  Acetoacetyl-CoA <=> Acetyl-CoA. 2 Acetyl-CoA <=> CoA + Acetoacetyl-CoA (R00238, EC 2.3.1.16). Catalysed by acetyl-CoA acyltransferase: B1s21122_02520.
  Hexadecanoic acid <=> Palmitoyl-CoA. ATP + Hexadecanoic acid + CoA <=> AMP + Palmitoyl-CoA + Diphosphate (R01280, EC 6.2.1.3). Catalysed by long-chain-fatty-acid---CoA ligase: B1s21122_02575.
  Glutaryl-CoA => Crotonoyl-CoA. Glutaryl-CoA + FAD <=> FADH2 + Crotonoyl-CoA + CO2 (R02487, EC 1.3.8.6). Catalysed by glutaryl-CoA dehydrogenase: B1s21122_02840.
  Aldehyde <=> Fatty acid. Aldehyde + NAD+ + H2O <=> Fatty acid + NADH + H+ (R00631, EC 1.2.1.3). Catalysed by aldehyde dehydrogenase (NAD+): B1s21122_01175.

This pathway is Fatty acid degradation - Candidatus Nanopelagicus limnae.
KEGG pathway abam00071
Class: Metabolism > Lipid metabolism

Modules complete in this genome:
  beta-Oxidation, acyl-CoA synthesis (M00086)
